Glutathione metabolism in Microvirga tunisiensis

Class: Sulfur metabolism. Proteins placed by automatic annotation (unreviewed entries).

Member: gamma-glutamyltransferase (EC 2.3.2.2); glutathione gamma-glutamate hydrolase (EC 3.4.19.13). Genes: ggt (FS320_12405, A0A5N7MPU7)
  an N-terminal (5-L-glutamyl)-[peptide] + an alpha-amino acid = 5-L-glutamyl amino acid + an N-terminal L-alpha-aminoacyl-[peptide] [RHEA:23904]
  an S-substituted glutathione + H2O = an S-substituted L-cysteinylglycine + L-glutamate [RHEA:59468]
  glutathione + H2O = L-cysteinylglycine + L-glutamate [RHEA:28807]
